AGORA2 Streptococcus oralis subsp tigurinus 2425: genome-scale metabolic model of Streptococcus oralis subsp tigurinus 2425 (version 2.01)
AGORA2 reconstructs the metabolism of human-associated microbes: drafts from KBase/ModelSEED refined with the DEMETER pipeline (Heinken et al. 2023, PMID 36658342).

The model has 894 reactions, 820 metabolites and 499 genes. Metabolites by compartment: cytosol 723, extracellular space 97.

Subsystems (reactions, genes):
- Glycerophospholipid metabolism: 117, 14
- Exchange/demand reaction: 108, 110
- Transport, extracellular: 107, 75
- Fatty acid synthesis: 78, 4
- Nucleotide interconversion: 44, 21
- Cell wall biosynthesis: 35, 21
- Glycolysis/gluconeogenesis: 24, 23
- Valine, leucine, and isoleucine metabolism: 23, 13
- Pyrimidine synthesis: 23, 17
- Folate metabolism: 20, 12
- Starch and sucrose metabolism: 20, 6
- Methionine and cysteine metabolism: 19, 14
- Peptide metabolism: 18, 2
- Pentose phosphate pathway: 16, 13
- Aminosugar metabolism: 15, 14
- Pyruvate metabolism: 13, 13
- Ubiquinone and other terpenoid-quinone biosynthesis: 13, 0
- NAD metabolism: 12, 9
- Galactose metabolism: 10, 10
- CoA synthesis: 10, 7
- Phenylalanine metabolism: 10, 10
- Tryptophan metabolism: 9, 9
- Glycine, serine, alanine, and threonine metabolism: 9, 9
- Fatty acid oxidation: 8, 4
- Purine synthesis: 8, 8
- Alanine and aspartate metabolism: 8, 8
- Purine catabolism: 7, 6
- Arginine and proline metabolism: 7, 6
- Vitamin B12 metabolism: 6, 0
- Pyrimidine catabolism: 6, 6
- Butanoate metabolism: 5, 9
- Squalene and cholesterol synthesis: 5, 5
- Fructose and mannose metabolism: 5, 4
- Citric acid cycle: 5, 1
- Lysine metabolism: 4, 3
- Nucleotide salvage pathway: 4, 4
- Cholesterol metabolism: 4, 2
- Vitamin B2 metabolism: 4, 4
- Terpenoid backbone biosynthesis: 4, 1
- Vitamin B6 metabolism: 3, 4
- Glutathione metabolism: 3, 3
- Tetrahydrobiopterin metabolism: 3, 2
- Plant polysaccharide degradation: 3, 1
- Glutamate metabolism: 3, 3
- Inositol phosphate metabolism: 3, 1
- Propanoate metabolism: 3, 3
- Tyrosine metabolism: 3, 4
- Benzoate degradation: 2, 2
- Reactions with no subsystem: 2, 5
- Heme synthesis: 2, 2
- Nucleotide sugar metabolism: 2, 2
- Lipopolysaccharide biosynthesis: 2, 2
- ROS detoxification: 2, 2
- Thiamine metabolism: 2, 2
- Pentose and glucuronate interconversions: 1, 2
- Beta-alanine metabolism: 1, 0
- Biotin metabolism: 1, 3
- Urea cycle: 1, 0
- tRNA Charging: 1, 1
- Miscellaneous: 1, 1
- Glyoxylate and dicarboxylate metabolism: 1, 1
- Oxidative phosphorylation: 1, 1
- Lipoate metabolism: 1, 1
- Others: 1, 2
- Sulfur metabolism: 1, 2
- Bile acid synthesis: 1, 0
- Unassigned: 1, 2